Pathway: Basal transcription factors - Anopheles albimanus
KEGG pathway aali03022
Organism: Anopheles albimanus (Eukaryotes > Animals > Insects > Diptera)
The steps and any description are KEGG's general ones. This genome's genes are matched to them by orthology.
Class: Genetic Information Processing > Transcription

## Genes
  TfIIA-L (118458458): transcription initiation factor IIA subunit 1-like [K03122]
  TfIIA-S (118459629): transcription initiation factor IIA subunit 2-like [K03123]
  TfIIB (118460840): transcription initiation factor IIB [K03124]
  Tbp (118463362): TATA-box-binding protein 2-like [K03120]
  118460120: TBP-related factor-like [K03120]
  Taf1 (118468660): transcription initiation factor TFIID subunit 1-like isoform X1 [K03125; EC 2.3.1.48, 2.7.11.1]
  Taf2 (118462935): transcription initiation factor TFIID subunit 2-like [K03128]
  Taf7 (118466562): transcription initiation factor TFIID subunit 7-like [K03132]
  118462671: transcription initiation factor TFIID subunit 8-like [K14649]
  118459212: transcription initiation factor TFIID subunit 10-like [K03134]
  Taf5 (118467536): transcription initiation factor TFIID subunit 5-like [K03130]
  118465714: transcription initiation factor TFIID subunit 4-like isoform X1 [K03129]
  Taf12 (118459185): transcription initiation factor TFIID subunit 12-like isoform X1 [K03126]
  Taf6 (118460152): transcription initiation factor TFIID subunit 6-like [K03131]
  Taf9 (118460833): transcription initiation factor TFIID subunit 9-like [K03133]
  Taf11 (118467156): transcription initiation factor TFIID subunit 11-like [K03135]
  Taf13 (118459845): transcription initiation factor TFIID subunit 13-like [K03127]
  TfIIEalpha (118463292): general transcription factor IIE subunit 1-like [K03136]
  TfIIEbeta (118464292): general transcription factor IIE subunit 2-like [K03137]
  TfIIFalpha (118468796): general transcription factor IIF subunit 1-like [K03138]
  TfIIFbeta (118465242): general transcription factor IIF subunit 2-like [K03139; EC 5.6.2.-]
  Tfb1 (118462554): general transcription factor IIH subunit 1-like [K03141]
  Ssl1 (118466028): general transcription factor IIH subunit 2-like [K03142]
  Tfb4 (118460750): general transcription factor IIH subunit 3-like [K03143]
  mrn (118466317): general transcription factor IIH subunit 4-like [K03144]
  hay (118464430): general transcription and DNA repair factor IIH helicase subunit XPB-like [K10843; EC 5.6.2.4]
  Xpd (118459542): general transcription and DNA repair factor IIH helicase subunit XPD-like [K10844; EC 5.6.2.3]
  Tfb5 (118468578): general transcription factor IIH subunit 5-like [K10845]
  Cdk7 (118462081): cyclin-dependent kinase 7-like [K02202; EC 2.7.11.22, 2.7.11.23]
  Mat1 (118456923): CDK-activating kinase assembly factor MAT1-like [K10842]
  CycH (118458720): cyclin-H-like [K06634]
